Tyrosine metabolism in Bifidobacterium pullorum LMG 21816
Subsystem of AGORA2 Bifidobacterium pullorum LMG 21816, a genome-scale metabolic model of Bifidobacterium pullorum LMG 21816, version 2.01. It holds 3 reactions and 5 genes.

1. Arogenate dehydrogenase (NAD+) (L_AROND), EC 1.3.1.43
   L-Arogenate + Nicotinamide adenine dinucleotide <-> Carbon dioxide + Nicotinamide adenine dinucleotide - reduced + L-tyrosine  (cytosol)
   Genes: BPULL_RS00520

2. Arogenate dehydrogenase (NADP+) (L_ARONR), EC 1.3.1.78
   L-Arogenate + Nicotinamide adenine dinucleotide phosphate <-> Carbon dioxide + Nicotinamide adenine dinucleotide phosphate - reduced + L-tyrosine  (cytosol)
   Genes: BPULL_RS00520

3. Tyrosine Transaminase (TYRTA), EC 2.6.1.1, 2.6.1.5, 2.6.1.57, 2.6.1.9
   2-Oxoglutarate + L-tyrosine <-> 3-(4-hydroxyphenyl)pyruvate + L-glutamate  (cytosol)
   Genes: (BPULL_RS02060 or BPULL_RS07050) or (BPULL_RS06780 and BPULL_RS00120)

Genes: BPULL_RS00520, BPULL_RS02060, BPULL_RS07050, BPULL_RS06780, BPULL_RS00120